# RNA processing > organelle machinery > plastidial mRNA stabilisation > ribonucleoprotein (CP31)

Organism: Aegilops tauschii
Source: MapMan bin assignment (PLAZA 5.0)

Genes assigned to this bin (2):
- AET5Gv20864100
- AET7Gv20675400

Identifier: 16.11.2.2
Parent bin: RNA processing > organelle machinery > plastidial mRNA stabilisation
